MapMan bin: External stimuli response > light > UV-B light
Species: Gossypium hirsutum
Database: MapMan bin assignment (PLAZA 5.0)
Identifier: 26.1.3
Parent bin: External stimuli response > light
Child terms with annotated genes: External stimuli response > light > UV-B light > photoreceptor (UVR8) (4); External stimuli response > light > UV-B light > transcriptional regulator (HY5) (2); External stimuli response > light > UV-B light > regulatory protein (RUP) (4)

External stimuli response > light > UV-B light > photoreceptor (UVR8) (4):
- Gohir.A09G006600
- Gohir.D09G005800
- Gohir.D10G107800
- Gohir.A10G068120

External stimuli response > light > UV-B light > transcriptional regulator (HY5) (2):
- Gohir.A08G236500
- Gohir.D08G257100

External stimuli response > light > UV-B light > regulatory protein (RUP) (4):
- Gohir.A09G175450
- Gohir.A03G092300
- Gohir.D02G121100
- Gohir.1Z049363
